A KEGG organism pathway
Organism: Halorientalis sp. IM1011 (Prokaryotes > Archaea > Methanobacteriota > Halorientalis)
Derived from the reference map by orthology, which does not show that the pathway is active here.

## Reaction sequence 1
1. Nitrate <=> Nitrite. Nitrite + Acceptor + H2O <=> Nitrate + Reduced acceptor (R00798, EC 1.7.99.-). Catalysed by nitrate reductase / nitrite oxidoreductase, alpha subunit: BV210_14740, BV210_15330; nitrate reductase / nitrite oxidoreductase, beta subunit: BV210_14745, BV210_15325; assimilatory nitrate reductase catalytic subunit: BV210_07270.
2. Nitrite => Ammonia. Ammonia + 2 H2O + 6 Oxidized ferredoxin <=> Nitrite + 6 Reduced ferredoxin + 6 H+ (R00790, EC 1.7.7.1). Catalysed by ferredoxin-nitrite reductase: BV210_07285, BV210_10255.

## Further reactions
- Nitrite => Nitric oxide. Nitric oxide + H2O + Ferricytochrome c <=> Nitrite + Ferrocytochrome c + H+ (R00783, EC 1.7.2.1). Catalysed by nitrite reductase (NO-forming): BV210_15415.
- Nitrite => Nitric oxide. Nitric oxide + H2O + Oxidized azurin <=> Nitrite + Reduced azurin + H+ (R00785, EC 1.7.2.1). Catalysed by nitrite reductase (NO-forming): BV210_15415.
- Nitric oxide => Nitrous oxide. 2 Nitric oxide + 2 Ferrocytochrome c + 2 H+ <=> Nitrous oxide + 2 Ferricytochrome c + H2O (R00294, EC 1.7.2.5). Catalysed by nitric oxide reductase subunit B: BV210_12215.
- Nitrate => Nitrite. Nitrate + Hydroquinone <=> Nitrite + Quinone + H2O (R09497, EC 1.7.5.1). Catalysed by nitrate reductase / nitrite oxidoreductase, alpha subunit: BV210_14740, BV210_15330; nitrate reductase / nitrite oxidoreductase, beta subunit: BV210_14745, BV210_15325.
- Ammonia => L-Glutamine. ATP + L-Glutamate + Ammonia <=> ADP + Orthophosphate + L-Glutamine (R00253, EC 6.3.1.2). Catalysed by glutamine synthetase: BV210_07450.
- L-Glutamine => L-Glutamate. 2 L-Glutamate + 2 Oxidized ferredoxin <=> L-Glutamine + 2-Oxoglutarate + 2 Reduced ferredoxin + 2 H+ (R00021, EC 1.4.7.1). Catalysed by glutamate synthase (ferredoxin): BV210_03985.
- L-Glutamate <=> Ammonia. L-Glutamate + NAD+ + H2O <=> 2-Oxoglutarate + Ammonia + NADH + H+ (R00243, EC 1.4.1.3). Catalysed by glutamate dehydrogenase (NAD(P)+): BV210_01775, BV210_12280.
- L-Glutamate <=> Ammonia. L-Glutamate + NADP+ + H2O <=> 2-Oxoglutarate + Ammonia + NADPH + H+ (R00248, EC 1.4.1.3). Catalysed by glutamate dehydrogenase (NAD(P)+): BV210_01775, BV210_12280.
- CO2 => HCO3-. HCO3- + H+ <=> CO2 + H2O (R10092, EC 4.2.1.1). Catalysed by carbonic anhydrase: BV210_10585, BV210_14970.
- Formamide => Ammonia + Formate. Formamide + H2O <=> Formate + Ammonia (R00524, EC 3.5.1.49). Catalysed by formamidase: BV210_11275, BV210_11320.

## Other genes on the map
- BV210_07275: MFS transporter [K02575]

The pathway described above: Nitrogen metabolism - Halorientalis sp. IM1011
KEGG pathway hali00910
Class: Metabolism > Energy metabolism

## Modules complete in this genome
- Assimilatory nitrate reduction, nitrate => ammonia (M00531)
